Pyruvate metabolism - Lysobacter gummosus
KEGG pathway lgu00620
Organism: Lysobacter gummosus (Prokaryotes > Bacteria > other Gammaproteobacteria > Lysobacter)
The steps and any description are KEGG's general ones. This genome's genes are matched to them by orthology.
Class: Metabolism > Carbohydrate metabolism

Pyruvate oxidation, pyruvate => acetyl-CoA (module M00307, complete in this genome)
1) Pyruvate + Thiamin diphosphate => 2-(alpha-Hydroxyethyl)thiamine diphosphate. Pyruvate + Thiamin diphosphate <=> 2-(alpha-Hydroxyethyl)thiamine diphosphate + CO2 (R00014, EC 1.2.4.1). Catalysed by pyruvate dehydrogenase E1 component: aceE (LG3211_0597).
2) 2-(alpha-Hydroxyethyl)thiamine diphosphate + Enzyme N6-(lipoyl)lysine <=> [Dihydrolipoyllysine-residue acetyltransferase] S-acetyldihydrolipoyllysine + Thiamin diphosphate (R03270, EC 1.2.4.1). Catalysed by pyruvate dehydrogenase E1 component: aceE.
3) [Dihydrolipoyllysine-residue acetyltransferase] S-acetyldihydrolipoyllysine <=> Acetyl-CoA + Enzyme N6-(dihydrolipoyl)lysine. Acetyl-CoA + Enzyme N6-(dihydrolipoyl)lysine <=> CoA + [Dihydrolipoyllysine-residue acetyltransferase] S-acetyldihydrolipoyllysine (R02569, EC 2.3.1.12). Catalysed by pyruvate dehydrogenase E2 component (dihydrolipoyllysine-residue acetyltransferase): aceF (LG3211_0706).
  Alternative to steps 1-3: Pyruvate => Acetyl-CoA. Pyruvate + CoA + NAD+ <=> Acetyl-CoA + CO2 + NADH + H+ (R00209, EC 1.2.1.104). Catalysed by pyruvate dehydrogenase E1 component: aceE; dihydrolipoyl dehydrogenase: lpdA (LG3211_0708), lpdA (LG3211_2723); pyruvate dehydrogenase E2 component (dihydrolipoyllysine-residue acetyltransferase): aceF.
4) Enzyme N6-(dihydrolipoyl)lysine <=> Enzyme N6-(lipoyl)lysine. Enzyme N6-(dihydrolipoyl)lysine + NAD+ <=> Enzyme N6-(lipoyl)lysine + NADH + H+ (R07618, EC 1.8.1.4). Catalysed by dihydrolipoyl dehydrogenase: lpdA.

CAM (Crassulacean acid metabolism), dark (module M00168, complete in this genome)
1) Phosphoenolpyruvate + CO2 => Oxaloacetate. Orthophosphate + Oxaloacetate <=> H2O + Phosphoenolpyruvate + CO2 (R00345, EC 4.1.1.31). Catalysed by phosphoenolpyruvate carboxylase: LG3211_0539.
2) Oxaloacetate <=> (S)-Malate. (S)-Malate + NAD+ <=> Oxaloacetate + NADH + H+ (R00342, EC 1.1.1.37). Catalysed by malate dehydrogenase: mdh (LG3211_3721).

Further reactions
  (S)-Malate <=> Pyruvate + CO2. (S)-Malate + NADP+ <=> Pyruvate + CO2 + NADPH + H+ (R00216, EC 1.1.1.40). Catalysed by malate dehydrogenase (oxaloacetate-decarboxylating)(NADP+): LG3211_0589.
  Pyruvate <=> Phosphoenolpyruvate. ATP + Pyruvate + H2O <=> AMP + Phosphoenolpyruvate + Orthophosphate (R00199, EC 2.7.9.2). Catalysed by pyruvate, water dikinase: ppsA (LG3211_2865).
  Phosphoenolpyruvate => Pyruvate. ATP + Pyruvate <=> ADP + Phosphoenolpyruvate (R00200, EC 2.7.1.40). Catalysed by pyruvate kinase: pyk (LG3211_1020).
  Acetyl phosphate => Acetate. Acetyl phosphate + H2O <=> Acetate + Orthophosphate (R00317, EC 3.6.1.7). Catalysed by acylphosphatase: LG3211_3804.
  Acetate <=> Acetyl adenylate. ATP + Acetate <=> Diphosphate + Acetyl adenylate (R00316, EC 6.2.1.1). Catalysed by acetyl-CoA synthetase: acs (LG3211_5128).
  Acetyl adenylate <=> Acetyl-CoA. Acetyl adenylate + CoA <=> AMP + Acetyl-CoA (R00236, EC 6.2.1.1). Catalysed by acetyl-CoA synthetase: acs.
  Acetyl-CoA => Acetoacetyl-CoA. 2 Acetyl-CoA <=> CoA + Acetoacetyl-CoA (R00238, EC 2.3.1.9). Catalysed by acetyl-CoA C-acetyltransferase: LG3211_0328, LG3211_2036.
  Acetyl-CoA => (S)-Malate. (S)-Malate + CoA <=> Acetyl-CoA + H2O + Glyoxylate (R00472, EC 2.3.3.9). Catalysed by malate synthase: aceB (LG3211_0398).
  Acetyl-CoA => Malonyl-CoA. ATP + Acetyl-CoA + HCO3- <=> ADP + Orthophosphate + Malonyl-CoA (R00742, EC 6.4.1.2). Catalysed by acetyl-CoA carboxylase, biotin carboxylase subunit: accC (LG3211_0815); acetyl-CoA carboxylase carboxyl transferase subunit alpha: accA (LG3211_3337); acetyl-CoA carboxylase carboxyl transferase subunit beta: accD (LG3211_2189); acetyl-CoA carboxylase biotin carboxyl carrier protein: accB (LG3211_0817).
  Acetyl-CoA => alpha-Isopropylmalate. alpha-Isopropylmalate + CoA <=> Acetyl-CoA + 3-Methyl-2-oxobutanoic acid + H2O (R01213, EC 2.3.3.13). Catalysed by 2-isopropylmalate synthase: leuA (LG3211_0869).
  Phosphoenolpyruvate => Pyruvate. Nucleoside triphosphate + Pyruvate <=> NDP + Phosphoenolpyruvate (R02320, EC 2.7.1.40). Catalysed by pyruvate kinase: pyk.
  Oxaloacetate <=> Phosphoenolpyruvate. GTP + Oxaloacetate <=> GDP + Phosphoenolpyruvate + CO2 (R00431, EC 4.1.1.32). Catalysed by phosphoenolpyruvate carboxykinase (GTP): LG3211_1123.
  Oxaloacetate <=> Phosphoenolpyruvate. ITP + Oxaloacetate <=> IDP + Phosphoenolpyruvate + CO2 (R00726, EC 4.1.1.32). Catalysed by phosphoenolpyruvate carboxykinase (GTP): LG3211_1123.
  (S)-Malate <=> Fumarate. (S)-Malate <=> Fumarate + H2O (R01082, EC 4.2.1.2). Catalysed by fumarate hydratase, class I: LG3211_3076; fumarate hydratase, class II: LG3211_2714.
  Ethanol <=> Acetaldehyde. Ethanol + NADP+ <=> Acetaldehyde + NADPH + H+ (R00746, EC 1.1.1.2). Catalysed by alcohol dehydrogenase (NADP+): adhC2 (LG3211_0699).
  Ethanol <=> Acetaldehyde. Ethanol + NAD+ <=> Acetaldehyde + NADH + H+ (R00754, EC 1.1.1.1). Catalysed by S-(hydroxymethyl)glutathione dehydrogenase / alcohol dehydrogenase: LG3211_0541; alcohol dehydrogenase, propanol-preferring: adhA (LG3211_2277).
  (R)-S-Lactoylglutathione => (R)-Lactate. (R)-S-Lactoylglutathione + H2O <=> Glutathione + (R)-Lactate (R01736, EC 3.1.2.6). Catalysed by hydroxyacylglutathione hydrolase: gloB (LG3211_1692).
  (R)-S-Lactoylglutathione <=> Methylglyoxal. (R)-S-Lactoylglutathione <=> Glutathione + Methylglyoxal (R02530, EC 4.4.1.5). Catalysed by lactoylglutathione lyase: gloA (LG3211_4029).

Other genes on the map
  LG3211_2182: D-isomer specific 2-hydroxyacid dehydrogenase, catalytic domain protein [K00090; EC 1.1.1.79, 1.1.1.81, 1.1.1.215]

Compounds on the reference map, across all species
Pyruvate; Acetyl-CoA; Acetate; Oxaloacetate; Succinate; Formate; Thiamin diphosphate; Phosphoenolpyruvate; Malonyl-CoA; Acetaldehyde; Fumarate; (S)-Malate; (S)-Lactate; Acetyl phosphate; (R)-Lactate; Acetoacetyl-CoA; (S)-Lactaldehyde; Ethanol; Methylglyoxal; (R)-Lactaldehyde; (R)-2-Hydroxybutane-1,2,4-tricarboxylate; (R)-2-Ethylmalate; alpha-Isopropylmalate; Acetylenedicarboxylate; (R)-S-Lactoylglutathione; 2-Hydroxyethylenedicarboxylate; 2-(alpha-Hydroxyethyl)thiamine diphosphate; Acetyl adenylate; 2-Propylmalate; Enzyme N6-(lipoyl)lysine; Enzyme N6-(dihydrolipoyl)lysine; [Dihydrolipoyllysine-residue acetyltransferase] S-acetyldihydrolipoyllysine

Modules complete in this genome
  CAM (Crassulacean acid metabolism), dark (M00168)
  Pyruvate oxidation, pyruvate => acetyl-CoA (M00307)

Related pathways
  Glycolysis / Gluconeogenesis; Citrate cycle (TCA cycle); Fatty acid biosynthesis; Alanine, aspartate and glutamate metabolism; Glycine, serine and threonine metabolism; Valine, leucine and isoleucine biosynthesis; Lysine biosynthesis; Glyoxylate and dicarboxylate metabolism; Propanoate metabolism; Butanoate metabolism; Nicotinate and nicotinamide metabolism
